UMP biosynthesis via salvage pathway in Ruminiclostridium cellobioparum subsp. termitidis CT1112

Class: Pyrimidine metabolism. Proteins placed by automatic annotation (unreviewed entries).

Sub-pathway: UMP from uracil
Step 1 of 1: uracil phosphoribosyltransferase (EC 2.4.2.9). Genes: upp (CTER_2021, S0FUB0)
  UMP + diphosphate = 5-phospho-alpha-D-ribose 1-diphosphate + uracil [RHEA:13017]

Sub-pathway: UMP from uridine
Step 1 of 1: uridine/cytidine kinase (EC 2.7.1.48). Genes: udk (CTER_3703, S0FGI6)
  cytidine + ATP = CMP + ADP + H(+) [RHEA:24674]
  uridine + ATP = UMP + ADP + H(+) [RHEA:16825]
